EMBL GEMs Sphingomonas melonis TY: Cell Envelope Biosynthesis
Organism: Sphingomonas melonis TY
127 reactions and 40 genes.
The model file names no subsystems; reactions are grouped by the subsystem or pathway that their identifiers have in BiGG, VMH, KEGG or MetaCyc, so a group may be only a fragment of its pathway.

reaction | equation | compartment | EC | gene rule | PMID
3OAR40: 3-oxoacyl-[acyl-carrier-protein] reductase (n-C4:0) | Acetoacetyl-ACP + H+ + Nicotinamide adenine dinucleotide phosphate - reduced <-> (3R)-3-Hydroxyacyl-[acyl-carrier protein] + Nicotinamide adenine dinucleotide phosphate | cytosol | 1.1.1.100 | WP_017978064.1 or WP_017979757.1 or WP_017980313.1 or WP_024310553.1 | -
3HAD40: 3-hydroxyacyl-[acyl-carrier-protein] dehydratase (n-C4:0) | (3R)-3-Hydroxyacyl-[acyl-carrier protein] -> But-2-enoyl-[acyl-carrier protein] + H2O | cytosol | 4.2.1.58 | WP_018251026.1 | -
EAR40x: Enoyl-[acyl-carrier-protein] reductase (NADH) (n-C4:0) | But-2-enoyl-[acyl-carrier protein] + H+ + Nicotinamide adenine dinucleotide - reduced -> Butyryl-ACP (n-C4:0ACP) + Nicotinamide adenine dinucleotide | cytosol | 2.3.1.- | WP_024310367.1 or WP_029720472.1 | -
3OAS60: 3-oxoacyl-[acyl-carrier-protein] synthase (n-C6:0) | Butyryl-ACP (n-C4:0ACP) + H+ + Malonyl-[acyl-carrier protein] -> 3-Oxohexanoyl-[acyl-carrier protein] + Acyl carrier protein + CO2 | cytosol | 2.3.1.86 | WP_017977283.1 or WP_020486511.1 | -
3OAR60: 3-oxoacyl-[acyl-carrier-protein] reductase (n-C6:0) | 3-Oxohexanoyl-[acyl-carrier protein] + H+ + Nicotinamide adenine dinucleotide phosphate - reduced <-> (R)-3-Hydroxyhexanoyl-[acyl-carrier protein] + Nicotinamide adenine dinucleotide phosphate | cytosol | 2.3.1.86 | WP_017978064.1 or WP_017979757.1 or WP_017980313.1 or WP_024310553.1 | -
3HAD60: 3-hydroxyacyl-[acyl-carrier-protein] dehydratase (n-C6:0) | (R)-3-Hydroxyhexanoyl-[acyl-carrier protein] -> H2O + Trans-Hex-2-enoyl-[acyl-carrier protein] | cytosol | 4.2.1.59 | WP_018251026.1 | -
EAR60x: Enoyl-[acyl-carrier-protein] reductase (NADH) (n-C6:0) | H+ + Nicotinamide adenine dinucleotide - reduced + Trans-Hex-2-enoyl-[acyl-carrier protein] -> Hexanoyl-ACP (n-C6:0ACP) + Nicotinamide adenine dinucleotide | cytosol | 2.3.1.- | WP_024310367.1 or WP_029720472.1 | -
3OAS80: 3-oxoacyl-[acyl-carrier-protein] synthase (n-C8:0) | H+ + Hexanoyl-ACP (n-C6:0ACP) + Malonyl-[acyl-carrier protein] -> 3-Oxooctanoyl-[acyl-carrier protein] + Acyl carrier protein + CO2 | cytosol | 2.3.1.86 | WP_017977283.1 or WP_020486511.1 | -
3OAR80: 3-oxoacyl-[acyl-carrier-protein] reductase (n-C8:0) | 3-Oxooctanoyl-[acyl-carrier protein] + H+ + Nicotinamide adenine dinucleotide phosphate - reduced <-> (R)-3-Hydroxyoctanoyl-[acyl-carrier protein] + Nicotinamide adenine dinucleotide phosphate | cytosol | 2.3.1.86 | WP_017978064.1 or WP_017979757.1 or WP_017980313.1 or WP_024310553.1 | -
3HAD80: 3-hydroxyacyl-[acyl-carrier-protein] dehydratase (n-C8:0) | (R)-3-Hydroxyoctanoyl-[acyl-carrier protein] -> H2O + Trans-Oct-2-enoyl-[acyl-carrier protein] | cytosol | 4.2.1.59 | WP_018251026.1 | -
EAR80x: Enoyl-[acyl-carrier-protein] reductase (NADH) (n-C8:0) | H+ + Nicotinamide adenine dinucleotide - reduced + Trans-Oct-2-enoyl-[acyl-carrier protein] -> Nicotinamide adenine dinucleotide + Octanoyl-ACP (n-C8:0ACP) | cytosol | 2.3.1.- | WP_024310367.1 or WP_029720472.1 | -
3OAS100: 3-oxoacyl-[acyl-carrier-protein] synthase (n-C10:0) | H+ + Malonyl-[acyl-carrier protein] + Octanoyl-ACP (n-C8:0ACP) -> 3-Oxodecanoyl-[acyl-carrier protein] + Acyl carrier protein + CO2 | cytosol | 2.3.1.86 | WP_017977283.1 or WP_020486511.1 | -
3OAR100: 3-oxoacyl-[acyl-carrier-protein] reductase (n-C10:0) | 3-Oxodecanoyl-[acyl-carrier protein] + H+ + Nicotinamide adenine dinucleotide phosphate - reduced <-> (R)-3-Hydroxydecanoyl-[acyl-carrier protein] + Nicotinamide adenine dinucleotide phosphate | cytosol | 2.3.1.86 | WP_017978064.1 or WP_017979757.1 or WP_017980313.1 or WP_024310553.1 | -
3HAD100: 3-hydroxyacyl-[acyl-carrier-protein] dehydratase (n-C10:0) | (R)-3-Hydroxydecanoyl-[acyl-carrier protein] -> H2O + Trans-Dec-2-enoyl-[acyl-carrier protein] | cytosol | 4.2.1.59 | WP_018251026.1 | -
EAR100x: Enoyl-[acyl-carrier-protein] reductase (NADH) (n-C10:0) | H+ + Nicotinamide adenine dinucleotide - reduced + Trans-Dec-2-enoyl-[acyl-carrier protein] -> Decanoyl-ACP (n-C10:0ACP) + Nicotinamide adenine dinucleotide | cytosol | 2.3.1.- | WP_024310367.1 or WP_029720472.1 | -
3OAS120: 3-oxoacyl-[acyl-carrier-protein] synthase (n-C12:0) | Decanoyl-ACP (n-C10:0ACP) + H+ + Malonyl-[acyl-carrier protein] -> 3-Oxododecanoyl-[acyl-carrier protein] + Acyl carrier protein + CO2 | cytosol | 2.3.1.86 | WP_017977283.1 or WP_020486511.1 | -
3OAR120: 3-oxoacyl-[acyl-carrier-protein] reductase (n-C12:0) | 3-Oxododecanoyl-[acyl-carrier protein] + H+ + Nicotinamide adenine dinucleotide phosphate - reduced <-> (R)-3-Hydroxydodecanoyl-[acyl-carrier protein] + Nicotinamide adenine dinucleotide phosphate | cytosol | 2.3.1.86 | WP_017978064.1 or WP_017979757.1 or WP_017980313.1 or WP_024310553.1 | -
3HAD120: 3-hydroxyacyl-[acyl-carrier-protein] dehydratase (n-C12:0) | (R)-3-Hydroxydodecanoyl-[acyl-carrier protein] -> H2O + Trans-Dodec-2-enoyl-[acyl-carrier protein] | cytosol | 4.2.1.59 | WP_018251026.1 | -
EAR120x: Enoyl-[acyl-carrier-protein] reductase (NADH) (n-C12:0) | H+ + Nicotinamide adenine dinucleotide - reduced + Trans-Dodec-2-enoyl-[acyl-carrier protein] -> Dodecanoyl-ACP (n-C12:0ACP) + Nicotinamide adenine dinucleotide | cytosol | 2.3.1.- | WP_024310367.1 or WP_029720472.1 | -
3OAS140: 3-oxoacyl-[acyl-carrier-protein] synthase (n-C14:0) | Dodecanoyl-ACP (n-C12:0ACP) + H+ + Malonyl-[acyl-carrier protein] -> 3-Oxotetradecanoyl-[acyl-carrier protein] + Acyl carrier protein + CO2 | cytosol | 2.3.1.86 | WP_017977283.1 or WP_020486511.1 | -
3OAR140: 3-oxoacyl-[acyl-carrier-protein] reductase (n-C14:0) | 3-Oxotetradecanoyl-[acyl-carrier protein] + H+ + Nicotinamide adenine dinucleotide phosphate - reduced <-> (R)-3-Hydroxytetradecanoyl-[acyl-carrier protein] + Nicotinamide adenine dinucleotide phosphate | cytosol | 2.3.1.86 | WP_017978064.1 or WP_017979757.1 or WP_017980313.1 or WP_024310553.1 | -
3HAD140: 3-hydroxyacyl-[acyl-carrier-protein] dehydratase (n-C14:0) | (R)-3-Hydroxytetradecanoyl-[acyl-carrier protein] -> H2O + Trans-Tetradec-2-enoyl-[acyl-carrier protein] | cytosol | 4.2.1.59 | WP_018251026.1 | -
EAR140x: Enoyl-[acyl-carrier-protein] reductase (NADH) (n-C14:0) | H+ + Nicotinamide adenine dinucleotide - reduced + Trans-Tetradec-2-enoyl-[acyl-carrier protein] -> Myristoyl-ACP (n-C14:0ACP) + Nicotinamide adenine dinucleotide | cytosol | 2.3.1.- | WP_024310367.1 or WP_029720472.1 | -
3OAS160: 3-oxoacyl-[acyl-carrier-protein] synthase (n-C16:0) | H+ + Malonyl-[acyl-carrier protein] + Myristoyl-ACP (n-C14:0ACP) -> 3-Oxohexadecanoyl-[acyl-carrier protein] + Acyl carrier protein + CO2 | cytosol | 2.3.1.86 | WP_017977283.1 or WP_020486511.1 | -
3OAR160: 3-oxoacyl-[acyl-carrier-protein] reductase (n-C16:0) | 3-Oxohexadecanoyl-[acyl-carrier protein] + H+ + Nicotinamide adenine dinucleotide phosphate - reduced <-> R-3-hydroxypalmitoyl-[acyl-carrier protein] + Nicotinamide adenine dinucleotide phosphate | cytosol | 2.3.1.86 | WP_017978064.1 or WP_017979757.1 or WP_017980313.1 or WP_024310553.1 | -
3HAD160: 3-hydroxyacyl-[acyl-carrier-protein] dehydratase (n-C16:0) | R-3-hydroxypalmitoyl-[acyl-carrier protein] -> H2O + Trans-Hexadec-2-enoyl-[acyl-carrier protein] | cytosol | 4.2.1.59 | WP_018251026.1 | -
EAR160x: Enoyl-[acyl-carrier-protein] reductase (NADH) (n-C16:0) | H+ + Nicotinamide adenine dinucleotide - reduced + Trans-Hexadec-2-enoyl-[acyl-carrier protein] -> Nicotinamide adenine dinucleotide + Palmitoyl-ACP (n-C16:0ACP) | cytosol | 1.3.1.9 | WP_024310367.1 or WP_029720472.1 | -
3OAS180: 3-oxoacyl-[acyl-carrier-protein] synthase (n-C18:0) | H+ + Malonyl-[acyl-carrier protein] + Palmitoyl-ACP (n-C16:0ACP) -> 3-Oxooctadecanoyl-[acyl-carrier protein] + Acyl carrier protein + CO2 | cytosol | 2.3.1.41 | WP_017977283.1 or WP_020486511.1 | -
3OAR180: 3-oxoacyl-[acyl-carrier-protein] reductase (n-C18:0) | 3-Oxooctadecanoyl-[acyl-carrier protein] + H+ + Nicotinamide adenine dinucleotide phosphate - reduced <-> (R)-3-Hydroxyoctadecanoyl-[acyl-carrier protein] + Nicotinamide adenine dinucleotide phosphate | cytosol | 1.1.1.100 | WP_017978064.1 or WP_017979757.1 or WP_017980313.1 or WP_024310553.1 | -
3HAD180: 3-hydroxyacyl-[acyl-carrier-protein] dehydratase (n-C18:0) | (R)-3-Hydroxyoctadecanoyl-[acyl-carrier protein] -> H2O + Trans-octadec-2-enoyl-[acyl-carrier protein] | cytosol | 4.2.1.61 | WP_018251026.1 | -
EAR180x: Enoyl-[acyl-carrier-protein] reductase (NADH) (n-C18:0) | H+ + Nicotinamide adenine dinucleotide - reduced + Trans-octadec-2-enoyl-[acyl-carrier protein] -> Nicotinamide adenine dinucleotide + Octadecanoyl-ACP (n-C18:0ACP) | cytosol | 1.3.1.9 | WP_024310367.1 or WP_029720472.1 | -
EAR180y: Enoyl-[acyl-carrier-protein] reductase (NADPH) (n-C18:0) | H+ + Nicotinamide adenine dinucleotide phosphate - reduced + Trans-octadec-2-enoyl-[acyl-carrier protein] -> Nicotinamide adenine dinucleotide phosphate + Octadecanoyl-ACP (n-C18:0ACP) | cytosol | 1.3.1.10 | WP_024310367.1 | -
AACPS1: Acyl-[acyl-carrier-protein] synthetase (n-C14:0) | Acyl carrier protein + ATP + Tetradecanoate (n-C14:0) -> AMP + Myristoyl-ACP (n-C14:0ACP) + Diphosphate | cytosol | 6.2.1.20 | WP_017977914.1 | -
AACPS2: Acyl-[acyl-carrier-protein] synthetase  (n-C14:1) | Acyl carrier protein + ATP + Tetradecenoate (n-C14:1) -> AMP + Diphosphate + Cis-tetradec-7-enoyl-[acyl-carrier protein] (n-C14:1) | cytosol | 6.2.1.20 | WP_017977914.1 | -
3OAS161: 3-oxoacyl-[acyl-carrier-protein] synthase (n-C16:1) | H+ + Malonyl-[acyl-carrier protein] + Cis-tetradec-7-enoyl-[acyl-carrier protein] (n-C14:1) -> 3-oxo-cis-palm-9-eoyl-[acyl-carrier protein] + Acyl carrier protein + CO2 | cytosol | 2.3.1.41 | WP_017977283.1 or WP_020486511.1 | -
3OAR161: 3-oxoacyl-[acyl-carrier-protein] reductase (n-C16:1) | 3-oxo-cis-palm-9-eoyl-[acyl-carrier protein] + H+ + Nicotinamide adenine dinucleotide phosphate - reduced -> (R)-3-hydroxy-cis-palm-9-eoyl-[acyl-carrier protein] + Nicotinamide adenine dinucleotide phosphate | cytosol | 1.1.1.100 | WP_017978064.1 or WP_017979757.1 or WP_017980313.1 or WP_024310553.1 | -
3HAD161: 3-hydroxyacyl-[acyl-carrier-protein] dehydratase (n-C16:1) | (R)-3-hydroxy-cis-palm-9-eoyl-[acyl-carrier protein] -> H2O + Trans-3-cis-9-palmitoleoyl-[acyl-carrier protein] | cytosol | 4.2.1.61 | WP_018251026.1 | -
EAR161x: Enoyl-[acyl-carrier-protein] reductase (NADH) (n-C16:1) | H+ + Nicotinamide adenine dinucleotide - reduced + Trans-3-cis-9-palmitoleoyl-[acyl-carrier protein] -> Cis-hexadec-9-enoyl-[acyl-carrier protein] (n-C16:1) + Nicotinamide adenine dinucleotide | cytosol | 1.3.1.9 | WP_024310367.1 or WP_029720472.1 | -
3OAS181: 3-oxoacyl-[acyl-carrier-protein] synthase (n-C18:1) | H+ + Cis-hexadec-9-enoyl-[acyl-carrier protein] (n-C16:1) + Malonyl-[acyl-carrier protein] -> 3-oxo-cis-vacc-11-enoyl-[acyl-carrier protein] + Acyl carrier protein + CO2 | cytosol | 2.3.1.179 | WP_017977283.1 or WP_020486511.1 | -
3OAR181: 3-oxoacyl-[acyl-carrier-protein] reductase (n-C18:1) | 3-oxo-cis-vacc-11-enoyl-[acyl-carrier protein] + H+ + Nicotinamide adenine dinucleotide phosphate - reduced -> (R)-3-hydroxy-cis-vacc-11-enoyl-[acyl-carrier protein] + Nicotinamide adenine dinucleotide phosphate | cytosol | 1.1.1.100 | WP_017978064.1 or WP_017979757.1 or WP_017980313.1 or WP_024310553.1 | -
3HAD181: 3-hydroxyacyl-[acyl-carrier-protein] dehydratase (n-C18:1) | (R)-3-hydroxy-cis-vacc-11-enoyl-[acyl-carrier protein] -> H2O + Trans-3-cis-11-vacceoyl-[acyl-carrier protein] | cytosol | 4.2.1.61 | WP_018251026.1 | -
EAR181x: Enoyl-[acyl-carrier-protein] reductase (NADH) (n-C18:1) | H+ + Nicotinamide adenine dinucleotide - reduced + Trans-3-cis-11-vacceoyl-[acyl-carrier protein] -> Nicotinamide adenine dinucleotide + Cis-octadec-11-enoyl-[acyl-carrier protein] (n-C18:1) | cytosol | 1.3.1.9 | WP_024310367.1 or WP_029720472.1 | -
EAR181y: Enoyl-[acyl-carrier-protein] reductase (NADPH) (n-C18:1) | H+ + Nicotinamide adenine dinucleotide phosphate - reduced + Trans-3-cis-11-vacceoyl-[acyl-carrier protein] -> Nicotinamide adenine dinucleotide phosphate + Cis-octadec-11-enoyl-[acyl-carrier protein] (n-C18:1) | cytosol | 1.3.1.10 | WP_024310367.1 | -
AACPS3: Acyl-[acyl-carrier-protein] synthetase  (n-C16:0) | Acyl carrier protein + ATP + Hexadecanoate (n-C16:0) -> AMP + Palmitoyl-ACP (n-C16:0ACP) + Diphosphate | cytosol | 6.2.1.20 | WP_017977914.1 | -
AACPS4: Acyl-[acyl-carrier-protein] synthetase  (n-C16:1) | Acyl carrier protein + ATP + Hexadecenoate (n-C16:1) -> AMP + Cis-hexadec-9-enoyl-[acyl-carrier protein] (n-C16:1) + Diphosphate | cytosol | - | WP_017977914.1 | -
AACPS5: Acyl-[acyl-carrier-protein] synthetase  (n-C18:1) | Acyl carrier protein + ATP + Octadecenoate (n-C18:1) -> AMP + Cis-octadec-11-enoyl-[acyl-carrier protein] (n-C18:1) + Diphosphate | cytosol | - | WP_017977914.1 | -
AACPS6: Acyl-[acyl-carrier-protein] synthetase  (n-C18:0) | Acyl carrier protein + ATP + Octadecanoate (n-C18:0) -> AMP + Octadecanoyl-ACP (n-C18:0ACP) + Diphosphate | cytosol | 6.2.1.20 | WP_017977914.1 | -
AACPS7: Acyl-[acyl-carrier-protein] synthetase  (n-C12:0) | Acyl carrier protein + ATP + Dodecanoate (n-C12:0) -> AMP + Dodecanoyl-ACP (n-C12:0ACP) + Diphosphate | cytosol | 6.2.1. | WP_017977914.1 | -
AACPS8: Acyl-[acyl-carrier-protein] synthetase  (n-C10:0) | Acyl carrier protein + ATP + Decanoate (n-C10:0) -> AMP + Decanoyl-ACP (n-C10:0ACP) + Diphosphate | cytosol | 6.2.1.20 | WP_017977914.1 | -
AACPS9: Acyl-[acyl-carrier-protein] synthetase  (n-C8:0) | Acyl carrier protein + ATP + Octanoate (n-C8:0) -> AMP + Octanoyl-ACP (n-C8:0ACP) + Diphosphate | cytosol | 6.2.1. | WP_017977914.1 | -
EAR161y: Enoyl-[acyl-carrier-protein] reductase (NADPH) (n-C16:1) | H+ + Nicotinamide adenine dinucleotide phosphate - reduced + Trans-3-cis-9-palmitoleoyl-[acyl-carrier protein] -> Cis-hexadec-9-enoyl-[acyl-carrier protein] (n-C16:1) + Nicotinamide adenine dinucleotide phosphate | cytosol | 1.3.1.10 | WP_024310367.1 | -
EAR160y: Enoyl-[acyl-carrier-protein] reductase (NADPH) (n-C16:0) | H+ + Nicotinamide adenine dinucleotide phosphate - reduced + Trans-Hexadec-2-enoyl-[acyl-carrier protein] -> Nicotinamide adenine dinucleotide phosphate + Palmitoyl-ACP (n-C16:0ACP) | cytosol | 1.3.1.10 | WP_024310367.1 | -
EAR140y: Enoyl-[acyl-carrier-protein] reductase (NADPH) (n-C14:0) | H+ + Nicotinamide adenine dinucleotide phosphate - reduced + Trans-Tetradec-2-enoyl-[acyl-carrier protein] -> Myristoyl-ACP (n-C14:0ACP) + Nicotinamide adenine dinucleotide phosphate | cytosol | 2.3.1.86 | WP_024310367.1 | -
EAR120y: Enoyl-[acyl-carrier-protein] reductase (NADPH) (n-C12:0) | H+ + Nicotinamide adenine dinucleotide phosphate - reduced + Trans-Dodec-2-enoyl-[acyl-carrier protein] -> Dodecanoyl-ACP (n-C12:0ACP) + Nicotinamide adenine dinucleotide phosphate | cytosol | 2.3.1.86 | WP_024310367.1 | -
EAR100y: Enoyl-[acyl-carrier-protein] reductase (NADPH) (n-C10:0) | H+ + Nicotinamide adenine dinucleotide phosphate - reduced + Trans-Dec-2-enoyl-[acyl-carrier protein] -> Decanoyl-ACP (n-C10:0ACP) + Nicotinamide adenine dinucleotide phosphate | cytosol | 2.3.1.86 | WP_024310367.1 | -
T2DECAI: Trans-2-decenoyl-ACP isomerase | Trans-Dec-2-enoyl-[acyl-carrier protein] <-> Cis-dec-3-enoyl-[acyl-carrier protein] (n-C10:1) | cytosol | - | WP_018251026.1 | -
3OAS121: 3-oxoacyl-[acyl-carrier-protein] synthase (n-C12:1) | Cis-dec-3-enoyl-[acyl-carrier protein] (n-C10:1) + H+ + Malonyl-[acyl-carrier protein] -> 3-oxo-cis-dodec-5-enoyl-[acyl-carrier protein] + Acyl carrier protein + CO2 | cytosol | 2.3.1.41 | WP_017977283.1 or WP_020486511.1 | -
3OAR121: 3-oxoacyl-[acyl-carrier-protein] reductase (n-C12:1) | 3-oxo-cis-dodec-5-enoyl-[acyl-carrier protein] + H+ + Nicotinamide adenine dinucleotide phosphate - reduced -> (R)-3-hydroxy-cis-dodec-5-enoyl-[acyl-carrier protein] + Nicotinamide adenine dinucleotide phosphate | cytosol | 1.1.1.100 | WP_017978064.1 or WP_017979757.1 or WP_017980313.1 or WP_024310553.1 | -
3HAD121: 3-hydroxyacyl-[acyl-carrier-protein] dehydratase (n-C12:1) | (R)-3-hydroxy-cis-dodec-5-enoyl-[acyl-carrier protein] -> H2O + Trans-3-cis-5-dodecenoyl-[acyl-carrier protein] | cytosol | 4.2.1.61 | WP_018251026.1 | -
EAR121x: Enoyl-[acyl-carrier-protein] reductase (NADH) (n-C12:1) | H+ + Nicotinamide adenine dinucleotide - reduced + Trans-3-cis-5-dodecenoyl-[acyl-carrier protein] -> Cis-dodec-5-enoyl-[acyl-carrier protein] (n-C12:1) + Nicotinamide adenine dinucleotide | cytosol | 1.3.1.9 | WP_024310367.1 or WP_029720472.1 | -
3OAS141: 3-oxoacyl-[acyl-carrier-protein] synthase (n-C14:1) | Cis-dodec-5-enoyl-[acyl-carrier protein] (n-C12:1) + H+ + Malonyl-[acyl-carrier protein] -> 3-oxo-cis-myristol-7-eoyl-[acyl-carrier protein] + Acyl carrier protein + CO2 | cytosol | 2.3.1.41 | WP_017977283.1 or WP_020486511.1 | -
3OAR141: 3-oxoacyl-[acyl-carrier-protein] reductase (n-C14:1) | 3-oxo-cis-myristol-7-eoyl-[acyl-carrier protein] + H+ + Nicotinamide adenine dinucleotide phosphate - reduced -> (R)-3-hydroxy-cis-myristol-7-eoyl-[acyl-carrier protein] + Nicotinamide adenine dinucleotide phosphate | cytosol | 1.1.1.100 | WP_017978064.1 or WP_017979757.1 or WP_017980313.1 or WP_024310553.1 | -
3HAD141: 3-hydroxyacyl-[acyl-carrier-protein] dehydratase (n-C14:1) | (R)-3-hydroxy-cis-myristol-7-eoyl-[acyl-carrier protein] -> H2O + Trans-3-cis-7-myristoleoyl-[acyl-carrier protein] | cytosol | 4.2.1.61 | WP_018251026.1 | -
EAR141x: Enoyl-[acyl-carrier-protein] reductase (NADH) (n-C14:1) | H+ + Nicotinamide adenine dinucleotide - reduced + Trans-3-cis-7-myristoleoyl-[acyl-carrier protein] -> Nicotinamide adenine dinucleotide + Cis-tetradec-7-enoyl-[acyl-carrier protein] (n-C14:1) | cytosol | 1.3.1.9 | WP_024310367.1 or WP_029720472.1 | -
EAR141y: Enoyl-[acyl-carrier-protein] reductase (NADPH) (n-C14:1) | H+ + Nicotinamide adenine dinucleotide phosphate - reduced + Trans-3-cis-7-myristoleoyl-[acyl-carrier protein] -> Nicotinamide adenine dinucleotide phosphate + Cis-tetradec-7-enoyl-[acyl-carrier protein] (n-C14:1) | cytosol | 1.3.1.10 | WP_024310367.1 | -
EAR121y: Enoyl-[acyl-carrier-protein] reductase (NADPH) (n-C12:1) | H+ + Nicotinamide adenine dinucleotide phosphate - reduced + Trans-3-cis-5-dodecenoyl-[acyl-carrier protein] -> Cis-dodec-5-enoyl-[acyl-carrier protein] (n-C12:1) + Nicotinamide adenine dinucleotide phosphate | cytosol | 1.3.1.10 | WP_024310367.1 | -
EAR80y: Enoyl-[acyl-carrier-protein] reductase (NADPH) (n-C8:0) | H+ + Nicotinamide adenine dinucleotide phosphate - reduced + Trans-Oct-2-enoyl-[acyl-carrier protein] -> Nicotinamide adenine dinucleotide phosphate + Octanoyl-ACP (n-C8:0ACP) | cytosol | 2.3.1.86 | WP_024310367.1 | -
EAR60y: Enoyl-[acyl-carrier-protein] reductase (NADPH) (n-C6:0) | H+ + Nicotinamide adenine dinucleotide phosphate - reduced + Trans-Hex-2-enoyl-[acyl-carrier protein] -> Hexanoyl-ACP (n-C6:0ACP) + Nicotinamide adenine dinucleotide phosphate | cytosol | 2.3.1.86 | WP_024310367.1 | -
EAR40y: Enoyl-[acyl-carrier-protein] reductase (NADPH) (n-C4:0) | But-2-enoyl-[acyl-carrier protein] + H+ + Nicotinamide adenine dinucleotide phosphate - reduced -> Butyryl-ACP (n-C4:0ACP) + Nicotinamide adenine dinucleotide phosphate | cytosol | 2.3.1.86 | WP_024310367.1 | -
ALAALAr: D-alanine-D-alanine ligase (reversible) | 2 D-Alanine + ATP <-> ADP + D-Alanyl-D-alanine + H+ + Phosphate | cytosol | 6.3.2.4 | WP_017979579.1 | -
UGMDDS: UDP-N-acetylmuramoyl-L-alanyl-D-glutamyl-meso-2,6-diaminopimeloyl-D-alanyl-D-alanine synthetase | D-Alanyl-D-alanine + ATP + UDP-N-acetylmuramoyl-L-alanyl-D-gamma-glutamyl-meso-2,6-diaminopimelate -> ADP + H+ + Phosphate + UDP-N-acetylmuramoyl-L-alanyl-D-glutamyl-meso-2,6-diaminopimeloyl-D-alanyl-D-alanine | cytosol | 6.3.2.10 | WP_017979587.1 | -
PAPPT3: Phospho-N-acetylmuramoyl-pentapeptide-transferase (meso-2,6-diaminopimelate) | Undecaprenyl phosphate + UDP-N-acetylmuramoyl-L-alanyl-D-glutamyl-meso-2,6-diaminopimeloyl-D-alanyl-D-alanine -> Undecaprenyl-diphospho-N-acetylmuramoyl-L-alanyl-D-glutamyl-meso-2,6-diaminopimeloyl-D-alanyl-D-alanine + UMP | cytosol | 2.7.8.13 | WP_017979586.1 | -
UAGPT3: UDP-N-acetylglucosamine-N-acetylmuramyl-(pentapeptide)pyrophosphoryl-undecaprenol N-acetylglucosamine transferase | UDP-N-acetyl-D-glucosamine + Undecaprenyl-diphospho-N-acetylmuramoyl-L-alanyl-D-glutamyl-meso-2,6-diaminopimeloyl-D-alanyl-D-alanine -> H+ + Undecaprenyl-diphospho-N-acetylmuramoyl-(N-acetylglucosamine)-L-ala-D-glu-meso-2,6-diaminopimeloyl-D-ala-D-ala + UDP | cytosol | 2.4.1.227 | WP_017979583.1 | -
FACOAL100t2pp: Fatty-acid-CoA ligase (decanoate transport via vectoral Co-A coupling) | ATP [cytosol] + Coenzyme A [cytosol] + Decanoate (n-C10:0) [periplasm] + H+ [periplasm] -> AMP [cytosol] + Decanoyl-CoA (n-C10:0CoA) [cytosol] + H+ [cytosol] + Diphosphate [cytosol] | several | - | WP_017977996.1 or WP_017978895.1 or WP_017980321.1 or WP_018250709.1 | -
FACOAE100: Fatty-acid-CoA thioesterase (decanoate) | Decanoyl-CoA (n-C10:0CoA) + H2O -> Coenzyme A + Decanoate (n-C10:0) + H+ | cytosol | 3.1.2.2 | WP_017979208.1 | -
FACOAL120t2pp: Fatty-acid-CoA ligase (dodecanoate transport via vectoral Co-A coupling) | ATP [cytosol] + Coenzyme A [cytosol] + Dodecanoate (n-C12:0) [periplasm] + H+ [periplasm] -> AMP [cytosol] + Dodecanoyl-CoA (n-C12:0CoA) [cytosol] + H+ [cytosol] + Diphosphate [cytosol] | several | - | WP_017977996.1 or WP_017978895.1 or WP_017980321.1 or WP_018250709.1 | -
FACOAE120: Fatty-acid-CoA thioesterase (dodecanoate) | Dodecanoyl-CoA (n-C12:0CoA) + H2O -> Coenzyme A + Dodecanoate (n-C12:0) + H+ | cytosol | 3.1.2.2 | WP_017979208.1 | -
FACOAL140t2pp: Fatty-acid-CoA ligase (tetradecanoate transport via vectoral Co-A coupling) | ATP [cytosol] + Coenzyme A [cytosol] + H+ [periplasm] + Tetradecanoate (n-C14:0) [periplasm] -> AMP [cytosol] + H+ [cytosol] + Diphosphate [cytosol] + Tetradecanoyl-CoA (n-C14:0CoA) [cytosol] | several | - | WP_017977996.1 or WP_017978895.1 or WP_017980321.1 or WP_018250709.1 | -
FACOAE140: Fatty-acid-CoA thioesterase (tetradecanoate) | H2O + Tetradecanoyl-CoA (n-C14:0CoA) -> Coenzyme A + H+ + Tetradecanoate (n-C14:0) | cytosol | 3.1.2.2 | WP_017979208.1 or WP_017979610.1 | -
FACOAL141t2pp: Fatty-acid-CoA ligase (tetradecenoate transport via vectoral Co-A coupling) | ATP [cytosol] + Coenzyme A [cytosol] + H+ [periplasm] + Tetradecenoate (n-C14:1) [periplasm] -> AMP [cytosol] + H+ [cytosol] + Diphosphate [cytosol] + Tetradecenoyl-CoA (n-C14:1CoA) [cytosol] | several | - | WP_017977996.1 or WP_017978895.1 or WP_017980321.1 or WP_018250709.1 | -
FACOAE141: Fatty-acid-CoA thioesterase (tetradecenoate) | H2O + Tetradecenoyl-CoA (n-C14:1CoA) -> Coenzyme A + H+ + Tetradecenoate (n-C14:1) | cytosol | - | WP_017979208.1 | -
FACOAL160t2pp: Fatty-acid-CoA ligase (hexadecanoate transport via vectoral Co-A coupling) | ATP [cytosol] + Coenzyme A [cytosol] + H+ [periplasm] + Hexadecanoate (n-C16:0) [periplasm] -> AMP [cytosol] + H+ [cytosol] + Palmitoyl-CoA (n-C16:0CoA) [cytosol] + Diphosphate [cytosol] | several | - | WP_017977996.1 or WP_017978895.1 or WP_017980321.1 or WP_018250709.1 | -
FACOAE160: Fatty-acid-CoA thioesterase (hexadecanoate) | H2O + Palmitoyl-CoA (n-C16:0CoA) -> Coenzyme A + H+ + Hexadecanoate (n-C16:0) | cytosol | 3.1.2.22 | WP_017979208.1 or WP_017979610.1 | -
FACOAL161t2pp: Fatty-acid-CoA ligase (hexadecenoate transport via vectoral Co-A coupling) | ATP [cytosol] + Coenzyme A [cytosol] + H+ [periplasm] + Hexadecenoate (n-C16:1) [periplasm] -> AMP [cytosol] + H+ [cytosol] + Hexadecenoyl-CoA (n-C16:1CoA) [cytosol] + Diphosphate [cytosol] | several | - | WP_017977996.1 or WP_017978895.1 or WP_017980321.1 or WP_018250709.1 | -
FACOAE161: Fatty-acid-CoA thioesterase (hexadecenoate) | H2O + Hexadecenoyl-CoA (n-C16:1CoA) -> Coenzyme A + H+ + Hexadecenoate (n-C16:1) | cytosol | - | WP_017979208.1 or WP_017979610.1 | -
FACOAL180t2pp: Fatty-acid-CoA ligase (octadecanoate transport via vectoral Co-A coupling) | ATP [cytosol] + Coenzyme A [cytosol] + H+ [periplasm] + Octadecanoate (n-C18:0) [periplasm] -> AMP [cytosol] + H+ [cytosol] + Diphosphate [cytosol] + Stearoyl-CoA (n-C18:0CoA) [cytosol] | several | - | WP_017977996.1 or WP_017978895.1 or WP_017980321.1 or WP_018250709.1 | -
FACOAE180: Fatty-acid-CoA thioesterase (octadecanoate) | H2O + Stearoyl-CoA (n-C18:0CoA) -> Coenzyme A + H+ + Octadecanoate (n-C18:0) | cytosol | 3.1.2.2 | WP_017979208.1 | -
FACOAL181t2pp: Fatty-acid-CoA ligase (octadecenoate transport via vectoral Co-A coupling) | ATP [cytosol] + Coenzyme A [cytosol] + H+ [periplasm] + Octadecenoate (n-C18:1) [periplasm] -> AMP [cytosol] + H+ [cytosol] + Octadecenoyl-CoA (n-C18:1CoA) [cytosol] + Diphosphate [cytosol] | several | - | WP_017977996.1 or WP_017978895.1 or WP_017980321.1 or WP_018250709.1 | -
FACOAE181: Fatty-acid-CoA thioesterase (octadecenoate) | H2O + Octadecenoyl-CoA (n-C18:1CoA) -> Coenzyme A + H+ + Octadecenoate (n-C18:1) | cytosol | - | WP_017979208.1 | -
FACOAL60t2pp: Fatty-acid-CoA ligase (hexanoate transport via vectoral Co-A coupling) | ATP [cytosol] + Coenzyme A [cytosol] + H+ [periplasm] + Hexanoate (n-C6:0) [periplasm] -> AMP [cytosol] + H+ [cytosol] + Hexanoyl-CoA (n-C6:0CoA) [cytosol] + Diphosphate [cytosol] | several | - | WP_017977996.1 or WP_017978895.1 or WP_017980321.1 or WP_018250709.1 | -
FACOAE60: Fatty-acid-CoA thioesterase (hexanoate) | H2O + Hexanoyl-CoA (n-C6:0CoA) -> Coenzyme A + H+ + Hexanoate (n-C6:0) | cytosol | - | WP_017979208.1 | -
FACOAL80t2pp: Fatty-acid-CoA ligase (octanoate transport via vectoral Co-A coupling) | ATP [cytosol] + Coenzyme A [cytosol] + H+ [periplasm] + Octanoate (n-C8:0) [periplasm] -> AMP [cytosol] + H+ [cytosol] + Octanoyl-CoA (n-C8:0CoA) [cytosol] + Diphosphate [cytosol] | several | - | WP_017977996.1 or WP_017978895.1 or WP_017980321.1 or WP_018250709.1 | -
FACOAE80: Fatty-acid-CoA thioesterase (octanoate) | H2O + Octanoyl-CoA (n-C8:0CoA) -> Coenzyme A + H+ + Octanoate (n-C8:0) | cytosol | - | WP_017979208.1 | -
G1PACT: Glucosamine-1-phosphate N-acetyltransferase | Acetyl-CoA + D-Glucosamine 1-phosphate -> N-Acetyl-D-glucosamine 1-phosphate + Coenzyme A + H+ | cytosol | 2.3.1.157 | WP_017978676.1 or WP_017979508.1 | -
UAGDP: UDP-N-acetylglucosamine diphosphorylase | N-Acetyl-D-glucosamine 1-phosphate + H+ + UTP -> Diphosphate + UDP-N-acetyl-D-glucosamine | cytosol | 2.7.7.23 | WP_017978676.1 or WP_017979508.1 | -
UAGCVT: UDP-N-acetylglucosamine 1-carboxyvinyltransferase | Phosphoenolpyruvate + UDP-N-acetyl-D-glucosamine -> Phosphate + UDP-N-acetyl-3-O-(1-carboxyvinyl)-D-glucosamine | cytosol | 2.5.1.7 | WP_017980324.1 | -
UAPGR: UDP-N-acetylenolpyruvoylglucosamine reductase | H+ + Nicotinamide adenine dinucleotide phosphate - reduced + UDP-N-acetyl-3-O-(1-carboxyvinyl)-D-glucosamine -> Nicotinamide adenine dinucleotide phosphate + UDP-N-acetylmuramate | cytosol | 1.3.1.98 | WP_017979580.1 | -
UAMAS: UDP-N-acetylmuramoyl-L-alanine synthetase | L-Alanine + ATP + UDP-N-acetylmuramate -> ADP + H+ + Phosphate + UDP-N-acetylmuramoyl-L-alanine | cytosol | 6.3.2.8 | WP_017979582.1 | -
UAMAGS: UDP-N-acetylmuramoyl-L-alanyl-D-glutamate synthetase | ATP + D-Glutamate + UDP-N-acetylmuramoyl-L-alanine -> ADP + H+ + Phosphate + UDP-N-acetylmuramoyl-L-alanyl-D-glutamate | cytosol | 6.3.2.9 | WP_018250675.1 | -
UAAGDS: UDP-N-acetylmuramoyl-L-alanyl-D-glutamyl-meso-2,6-diaminopimelate synthetase | Meso-2,6-Diaminoheptanedioate + ATP + UDP-N-acetylmuramoyl-L-alanyl-D-glutamate -> ADP + H+ + Phosphate + UDP-N-acetylmuramoyl-L-alanyl-D-gamma-glutamyl-meso-2,6-diaminopimelate | cytosol | 6.3.2.13 | WP_017979588.1 | -
G1PCTYT: Alpha-D-glucose cytidylyltransferase | CTP + D-Glucose 1-phosphate + H+ <-> Diphosphate + CDP-glucose | cytosol | 2.7.7.33 | - | -
CDPGLC46DH: CDP glucose 4 6 dehydratase | CDP-glucose -> H2O + CDP-4-dehydro-6-deoxy-D-glucose | cytosol | 4.2.1.45 | - | -
CDP4D6DGLCRx: CDP 4 dehydro 6 deoxyglucose reductase | H+ + Nicotinamide adenine dinucleotide - reduced + CDP-4-dehydro-6-deoxy-D-glucose -> H2O + Nicotinamide adenine dinucleotide + CDP-4-dehydro-3-6-dideoxy-D-glucose | cytosol | - | - | -
CDPABEQS: CDP abequose synthase | H+ + Nicotinamide adenine dinucleotide - reduced + CDP-4-dehydro-3-6-dideoxy-D-glucose -> Nicotinamide adenine dinucleotide + CDP-abequose | cytosol | - | - | -
UDCPAT: Abequosyl transferase | CDP-abequose + Undecaprenyl diphosphate galactose-rhamnose-mannose -> CDP + H+ + Undecaprenyl diphosphate galactose-rhamnose-mannose-abequose | cytosol | - | - | -
OACT: O-antigen Acetyl-Transferase | Acetyl-CoA + Undecaprenyl diphosphate galactose-rhamnose-mannose-abequose -> Coenzyme A + Undecaprenyl diphosphate galactose-rhamnose-mannose-abequose-acetyl | cytosol | - | - | -
G1PTT: Glucose-1-phosphate thymidylyltransferase | DTTP + D-Glucose 1-phosphate + H+ -> DTDPglucose + Diphosphate | cytosol | 2.7.7.24 | WP_062127036.1 | -
TDPGDH: DTDPglucose 4,6-dehydratase | DTDPglucose -> DTDP-4-dehydro-6-deoxy-D-glucose + H2O | cytosol | 4.2.1.46 | WP_062127033.1 | -
TDPDRE: DTDP-4-dehydrorhamnose 3,5-epimerase | DTDP-4-dehydro-6-deoxy-D-glucose -> DTDP-4-dehydro-6-deoxy-L-mannose | cytosol | 5.1.3.13 | - | -
TDPDRR: DTDP-4-dehydrorhamnose reductase | DTDP-4-dehydro-6-deoxy-L-mannose + H+ + Nicotinamide adenine dinucleotide phosphate - reduced -> DTDP-L-rhamnose + Nicotinamide adenine dinucleotide phosphate | cytosol | 1.1.1.133 | - | -
UDCPRT: Rhamnosyl transferase | DTDP-L-rhamnose + Undecaprenyl diphosphate galactose -> DTDP + H+ + Undecaprenyl diphosphate galactose-rhamnose | cytosol | - | - | -
UDCPMT: Mannosyl transferase | GDP-D-mannose + Undecaprenyl diphosphate galactose-rhamnose -> GDP + H+ + Undecaprenyl diphosphate galactose-rhamnose-mannose | cytosol | - | - | -
GALUi: UTP-glucose-1-phosphate uridylyltransferase (irreversible) | D-Glucose 1-phosphate + H+ + UTP -> Diphosphate + UDPglucose | cytosol | 2.7.7.9 | WP_017978382.1 | -
UDPGD: UDPglucose 6-dehydrogenase | H2O + 2 Nicotinamide adenine dinucleotide + UDPglucose -> 3 H+ + 2 Nicotinamide adenine dinucleotide - reduced + UDP-D-glucuronate | cytosol | 1.1.1.22 | WP_017980058.1 | -
GF6PTA: Glutamine-fructose-6-phosphate transaminase | D-Fructose 6-phosphate + L-Glutamine -> D-Glucosamine 6-phosphate + L-Glutamate | cytosol | 2.6.1.16 | WP_017979507.1 or WP_062126591.1 | -
PGAMT: Phosphoglucosamine mutase | D-Glucosamine 1-phosphate <-> D-Glucosamine 6-phosphate | cytosol | 5.4.2.10 | WP_018250615.1 | -
GLUR: Glutamate racemase | D-Glutamate <-> L-Glutamate | cytosol | 5.1.1.3 | WP_017977329.1 | -
MDDCP1ex: Murein D,D-carboxypeptidase (murein5px4p) (periplasm) | H2O + Two disacharide linked murein units, pentapeptide crosslinked tetrapeptide (A2pm->D-ala) (middle of chain) -> D-Alanine + Two disacharide linked murein units, tetrapeptide corsslinked tetrapeptide (A2pm->D-ala) (middle of chain) | extracellular space | 3.4.16.4 | WP_018250673.1 | -
MDDCP2ex: Murein D,D-carboxypeptidase (murein5px4px4p) (periplasm) | H2O + Three disacharide linked murein units (pentapeptide crosslinked tetrapeptide (A2pm->D-ala) tetrapeptide corsslinked tetrapeptide (A2pm->D-ala)) (middle of chain) -> D-Alanine + Three disacharide linked murein units (tetrapeptide crosslinked tetrapeptide (A2pm->D-ala) & tetrapeptide corsslinked tetrapeptide (A2pm->D-ala)) (middle of chain) | extracellular space | 3.4.16.4 | WP_018250673.1 | -
MDDCP3ex: Murein D,D-carboxypeptidase (murein5p5p) (periplasm) | H2O + Two linked disacharide pentapeptide murein units (uncrosslinked, middle of chain) -> D-Alanine + Two linked disacharide pentapeptide and tetrapeptide murein units (uncrosslinked, middle of chain) | extracellular space | 3.4.16.4 | WP_018250673.1 | -
MDDCP4ex: Murein D,D-carboxypeptidase (murein5p4p) (periplasm) | H2O + Two linked disacharide pentapeptide and tetrapeptide murein units (uncrosslinked, middle of chain) -> D-Alanine + Two linked disacharide tetrapeptide murein units (uncrosslinked, middle of chain) | extracellular space | 3.4.16.4 | WP_018250673.1 | -
MDDCP5ex: Murein D,D-carboxypeptidase (murein5p3p) (periplasm) | H2O + Two linked disacharide pentapeptide and tripeptide murein units (uncrosslinked, middle of chain) -> D-Alanine + Two linked disacharide tetrapeptide and tripeptide murein units (uncrosslinked, middle of chain) | extracellular space | 3.4.16.4 | WP_018250673.1 | -
MI1PP: Myo-inositol 1-phosphatase | H2O + 1D-myo-Inositol 1-phosphate -> Myo-Inositol + Phosphate | cytosol | 3.1.3.25 | WP_017978680.1 or WP_017979185.1 | -
UDCPDP: Undecaprenyl-diphosphatase | H2O + Undecaprenyl diphosphate -> H+ + Phosphate + Undecaprenyl phosphate | cytosol | - | WP_017977248.1 | -
UDCPGT: Undecaprenol-phosphate galactosephosphotransferase | 2 H+ + Undecaprenyl phosphate + UDPgalactose -> UMP + Undecaprenyl diphosphate galactose | cytosol | - | - | -
GDPMNP: GDP-mannose phyrophosphatase | GDP-D-mannose + H2O -> GMP + 2 H+ + D-Mannose 1-phosphate | cytosol | 3.6.1.21 | - | -
MAN1PT2: Mannose-1-phosphate guanylyltransferase (GDP) | GDP + H+ + D-Mannose 1-phosphate -> GDP-D-mannose + Phosphate | cytosol | 2.7.7.22 | WP_017977536.1 or WP_017978676.1 | -

Genes: WP_018251026.1, WP_017978064.1, WP_017979757.1, WP_017980313.1, WP_024310553.1, WP_017977283.1, WP_020486511.1, WP_017977914.1, WP_017979579.1, WP_024310367.1, WP_029720472.1, WP_017979208.1, WP_017979610.1, WP_017977996.1, WP_017978895.1, WP_017980321.1, WP_018250709.1, WP_017978676.1, WP_017979508.1, WP_062127036.1, WP_017978382.1, WP_017979507.1, WP_062126591.1, WP_017977329.1, WP_017977536.1, WP_018250673.1, WP_017978680.1, WP_017979185.1, WP_017979586.1, WP_018250615.1, WP_062127033.1, WP_017979588.1, WP_017980324.1, WP_017979583.1, WP_018250675.1, WP_017979582.1, WP_017979580.1, WP_017977248.1, WP_017980058.1, WP_017979587.1